MapMan bin: RNA processing > organelle machinery > ribonuclease activities > endoribonuclease (YbeY)
Species: Phyllostachys edulis
Database: MapMan bin assignment (PLAZA 5.0)
Identifier: 16.11.1.9
Parent bin: RNA processing > organelle machinery > ribonuclease activities

Genes assigned to this bin (2):
- PH02Gene36931
- PH02Gene48545
